Hopanoid biosynthesis in Streptomyces scabichelini

Class: Secondary metabolite biosynthesis. Proteins placed by automatic annotation (unreviewed entries).

Other members. Genes: shc (G5C60_20695, A0A6G4V804), G5C60_49090 (A0A6G4VMD0)
